Phosphatidylglycerol biosynthesis in Listeria cornellensis FSL F6-0969

Class: Phospholipid metabolism. Proteins placed by automatic annotation (unreviewed entries).

Sub-pathway: phosphatidylglycerol from CDP-diacylglycerol
Step 1 of 2: CDP-diacylglycerol--glycerol-3-phosphate 1-phosphatidyltransferase (EC 2.7.8.5). Genes: PCORN_13675 (W7BV44)
  a CDP-1,2-diacyl-sn-glycerol + sn-glycerol 3-phosphate = a 1,2-diacyl-sn-glycero-3-phospho-(1'-sn-glycero-3'-phosphate) + CMP + H(+) [RHEA:12593]
